A KEGG organism pathway
Organism: Corylus avellana (European hazelnut) (Eukaryotes > Plants > Eudicots > Birch family)
Derived from the reference map by orthology, which does not show that the pathway is active here.

Reaction sequence 1 (genes listed for only part of it)
1. GTP => Formamidopyrimidine nucleoside triphosphate. GTP + H2O <=> Formamidopyrimidine nucleoside triphosphate (R00428, EC 3.5.4.16). Catalysed by GTP cyclohydrolase IA: 132183164.
2. Formamidopyrimidine nucleoside triphosphate => 2,5-Diaminopyrimidine nucleoside triphosphate. Formamidopyrimidine nucleoside triphosphate + H2O <=> 2,5-Diaminopyrimidine nucleoside triphosphate + Formate (R05046, EC 3.5.4.16). Catalysed by GTP cyclohydrolase IA: 132183164.
3. 2,5-Diaminopyrimidine nucleoside triphosphate <=> 2,5-Diamino-6-(5'-triphosphoryl-3',4'-trihydroxy-2'-oxopentyl)-amino-4-oxopyrimidine (R05048, EC 3.5.4.16). Catalysed by GTP cyclohydrolase IA: 132183164.
4. 2,5-Diamino-6-(5'-triphosphoryl-3',4'-trihydroxy-2'-oxopentyl)-amino-4-oxopyrimidine => 7,8-Dihydroneopterin 3'-triphosphate. 7,8-Dihydroneopterin 3'-triphosphate + H2O <=> 2,5-Diamino-6-(5'-triphosphoryl-3',4'-trihydroxy-2'-oxopentyl)-amino-4-oxopyrimidine (R04639, EC 3.5.4.16). Catalysed by GTP cyclohydrolase IA: 132183164.
5. 7,8-Dihydroneopterin 3'-triphosphate => Dihydroneopterin phosphate. Reaction R04638. No gene is listed for this step.
6. Dihydroneopterin phosphate => 7,8-Dihydroneopterin. Reaction R04621. No gene is listed for this step.
- Alternative to steps 5-6: 7,8-Dihydroneopterin 3'-triphosphate => 7,8-Dihydroneopterin. 7,8-Dihydroneopterin 3'-triphosphate + 3 H2O <=> 7,8-Dihydroneopterin + 3 Orthophosphate (R04620, EC 3.1.3.1). Catalysed by alkaline phosphatase D: 132189046.
7. 7,8-Dihydroneopterin => 6-(Hydroxymethyl)-7,8-dihydropterin. 7,8-Dihydroneopterin <=> Glycolaldehyde + 6-(Hydroxymethyl)-7,8-dihydropterin (R03504, EC 4.1.2.25). Catalysed by 7,8-dihydroneopterin aldolase/epimerase/oxygenase: 132162572.
8. 6-(Hydroxymethyl)-7,8-dihydropterin => 6-Hydroxymethyl-7,8-dihydropterin diphosphate. ATP + 6-(Hydroxymethyl)-7,8-dihydropterin <=> AMP + 6-Hydroxymethyl-7,8-dihydropterin diphosphate (R03503, EC 2.7.6.3). Catalysed by 2-amino-4-hydroxy-6-hydroxymethyldihydropteridine diphosphokinase / dihydropteroate synthase: 132177778.
9. From the product of step 7: 6-(Hydroxymethyl)-7,8-dihydropterin => Dihydropteroate. 6-(Hydroxymethyl)-7,8-dihydropterin + 4-Aminobenzoate <=> Dihydropteroate + H2O (R03066, EC 2.5.1.15). Catalysed by 2-amino-4-hydroxy-6-hydroxymethyldihydropteridine diphosphokinase / dihydropteroate synthase: 132177778.
10. From the product of step 8: 6-Hydroxymethyl-7,8-dihydropterin diphosphate => Dihydropteroate. 6-Hydroxymethyl-7,8-dihydropterin diphosphate + 4-Aminobenzoate <=> Diphosphate + Dihydropteroate (R03067, EC 2.5.1.15). Catalysed by 2-amino-4-hydroxy-6-hydroxymethyldihydropteridine diphosphokinase / dihydropteroate synthase: 132177778.
11. Dihydropteroate => Dihydrofolate. ATP + Dihydropteroate + L-Glutamate <=> ADP + Orthophosphate + Dihydrofolate (R02237, EC 6.3.2.12, 6.3.2.17). Catalysed by folylpolyglutamate synthase: DFB (132187084), DFC (132191895); dihydrofolate synthase: 132167187.
12. Dihydrofolate <=> Tetrahydrofolate. Tetrahydrofolate + NAD+ <=> Dihydrofolate + NADH + H+ (R00936, EC 1.5.1.3). Catalysed by dihydrofolate reductase / thymidylate synthase: 132189920, 132191371. Alternatively: Tetrahydrofolate + NADP+ <=> Dihydrofolate + NADPH + H+ (R00939, EC 1.5.1.3). Catalysed by dihydrofolate reductase / thymidylate synthase: 132189920, 132191371.

Reaction sequence 2
1. GTP => (8S)-3',8-Cyclo-7,8-dihydroguanosine 5'-triphosphate. GTP + S-Adenosyl-L-methionine + Reduced acceptor <=> (8S)-3',8-Cyclo-7,8-dihydroguanosine 5'-triphosphate + 5'-Deoxyadenosine + L-Methionine + Acceptor (R09394, EC 4.1.99.22). Catalysed by GTP 3',8-cyclase: CNX2 (132167825).
2. (8S)-3',8-Cyclo-7,8-dihydroguanosine 5'-triphosphate => Precursor Z. (8S)-3',8-Cyclo-7,8-dihydroguanosine 5'-triphosphate + H2O <=> Precursor Z + Diphosphate (R11372, EC 4.6.1.17). Catalysed by cyclic pyranopterin monophosphate synthase: CNX3 (132187183).
3. Precursor Z => Molybdopterin. Precursor Z + 2 Thiocarboxy-[sulfur-carrier protein] <=> Molybdopterin + 2 Sulfur-carrier protein (R09395, EC 2.8.1.12). Catalysed by molybdopterin synthase catalytic subunit: 132163427.
4. Molybdopterin => Adenylated molybdopterin. ATP + Molybdopterin <=> Diphosphate + Adenylated molybdopterin (R09726, EC 2.7.7.75). Catalysed by gephyrin: B73 (132163270).
5. Adenylated molybdopterin => Molybdoenzyme molybdenum cofactor. Adenylated molybdopterin + Molybdate <=> Molybdoenzyme molybdenum cofactor + AMP + H2O (R09735, EC 2.10.1.1). Catalysed by gephyrin: B73.

Further reactions
- GTP => 2,5-Diamino-6-(5-phospho-D-ribosylamino)pyrimidin-4(3H)-one. GTP + 4 H2O <=> Formate + 2,5-Diamino-6-(5-phospho-D-ribosylamino)pyrimidin-4(3H)-one + 2 Orthophosphate (R00425, EC 3.5.4.25). Catalysed by 3,4-dihydroxy 2-butanone 4-phosphate synthase / GTP cyclohydrolase II: RIBA3 (132164332), 132165533, GCH (132179351).
- 7,8-Dihydroneopterin => 7,8-Dihydroxanthopterin. 7,8-Dihydroneopterin + Oxygen <=> 7,8-Dihydroxanthopterin + Formate + Glycolaldehyde (R11037, EC 1.13.11.81). Catalysed by 7,8-dihydroneopterin aldolase/epimerase/oxygenase: 132162572.
- 7,8-Dihydroneopterin <=> 7,8-Dihydromonapterin (R11073, EC 5.1.99.8). Catalysed by 7,8-dihydroneopterin aldolase/epimerase/oxygenase: 132162572.
- Dihydrofolate <=> Folate. Dihydrofolate + NAD+ <=> Folate + NADH + H+ (R02235, EC 1.5.1.3). Catalysed by dihydrofolate reductase / thymidylate synthase: 132189920, 132191371.
- Folate => Tetrahydrofolate. Tetrahydrofolate + 2 NAD+ <=> Folate + 2 NADH + 2 H+ (R00937, EC 1.5.1.3). Catalysed by dihydrofolate reductase / thymidylate synthase: 132189920, 132191371.
- Tetrahydrofolate <=> THF-L-glutamate. ATP + Tetrahydrofolate + L-Glutamate <=> ADP + Orthophosphate + THF-L-glutamate (R00942, EC 6.3.2.17). Catalysed by folylpolyglutamate synthase: DFB, DFC.
- Folate => Tetrahydrofolate. Tetrahydrofolate + 2 NADP+ <=> Folate + 2 NADPH + 2 H+ (R00940, EC 1.5.1.3). Catalysed by dihydrofolate reductase / thymidylate synthase: 132189920, 132191371.
- Dihydrofolate <=> Folate. Dihydrofolate + NADP+ <=> Folate + NADPH + H+ (R02236, EC 1.5.1.3). Catalysed by dihydrofolate reductase / thymidylate synthase: 132189920, 132191371.
- 6-Pyruvoyltetrahydropterin => 6-Lactoyl-5,6,7,8-tetrahydropterin. 6-Lactoyl-5,6,7,8-tetrahydropterin + NADP+ <=> 6-Pyruvoyltetrahydropterin + NADPH + H+ (R04285, EC 1.1.1.184). Catalysed by carbonyl reductase 1: 132176394, 132167637.
- 4a-Hydroxytetrahydrobiopterin => Dihydrobiopterin. 4a-Hydroxytetrahydrobiopterin <=> Dihydrobiopterin + H2O (R04734, EC 4.2.1.96). Catalysed by 4a-hydroxytetrahydrobiopterin dehydratase: 132189754, 132190064.
- Sepiapterin => 7,8-Dihydrobiopterin. 7,8-Dihydrobiopterin + NADP+ <=> Sepiapterin + NADPH + H+ (R02975, EC 1.1.1.184). Catalysed by carbonyl reductase 1: 132176394, 132167637.
- Molybdoenzyme molybdenum cofactor => Thio-molybdenum cofactor. Molybdoenzyme molybdenum cofactor + L-Cysteine + Reduced acceptor + H+ <=> Thio-molybdenum cofactor + L-Alanine + H2O + Acceptor (R11583, EC 2.8.1.9). Catalysed by molybdenum cofactor sulfurtransferase: ABA3 (132175743).
- Chorismate => 4-Amino-4-deoxychorismate. Chorismate + L-Glutamine <=> 4-Amino-4-deoxychorismate + L-Glutamate (R01716, EC 2.6.1.85). Catalysed by para-aminobenzoate synthetase: EMB1997 (132187606), 132172577.
- 4-Amino-4-deoxychorismate => 4-Aminobenzoate. 4-Amino-4-deoxychorismate <=> 4-Aminobenzoate + Pyruvate (R05553, EC 4.1.3.38). Catalysed by 4-amino-4-deoxychorismate lyase: ADCL (132189970), 132189996, 132175036, 132175189.
- THF-polyglutamate <=> THF-polyglutamate. ATP + THF-polyglutamate(n) + L-Glutamate <=> ADP + Orthophosphate + THF-polyglutamate(n+1) (R04241, EC 6.3.2.17). Catalysed by folylpolyglutamate synthase: DFB, DFC.
- THF-polyglutamate => Tetrahydrofolate. THF-polyglutamate + (n-1) H2O <=> Tetrahydrofolate + (n-1) L-Glutamate (R04242, EC 3.4.19.9). Catalysed by gamma-glutamyl hydrolase: 132174432, 132175090.

Other genes on the map
- [EC:3.1.3.1]

Name of this pathway: Folate biosynthesis - Corylus avellana (European hazelnut)
KEGG pathway cave00790
Class: Metabolism > Metabolism of cofactors and vitamins

Modules complete in this genome
- Tetrahydrofolate biosynthesis, GTP => THF (M00126)
- Molybdenum cofactor biosynthesis, GTP => molybdenum cofactor (M00880)
